Folate biosynthesis in Petrimonas mucosa ING2-E5A

Genome GCF_900095795.1 (Bacteroidota); 8 of 9 orthologous groups present.

- FolE, GTP cyclohydrolase I (COG0302; EC 3.5.4.16): ING2E5A_RS13400 (WP_071137841.1, 190 aa)
  GTP + H2O = 7,8-dihydroneopterin 3'-triphosphate + formate + H(+)
- NIF3, GTP cyclohydrolase II (COG0327; EC 3.5.4.16): ING2E5A_RS11270 (WP_071137473.1, 364 aa)
  GTP + H2O = 7,8-dihydroneopterin 3'-triphosphate + formate + H(+)
- PhoA, Alkaline phosphatase (COG1785; EC 3.1.3.1): ING2E5A_RS03325 (WP_071136182.1, 545 aa), ING2E5A_RS04110 (WP_071136315.1, 647 aa), ING2E5A_RS06430 (WP_071136706.1, 383 aa), ING2E5A_RS13945 (WP_231960398.1, 171 aa), ING2E5A_RS13965 (WP_231960479.1, 197 aa)
  a phosphate monoester + H2O = an alcohol + phosphate
- FolB, Dihydroneopterin aldolase (COG1539; EC 4.1.2.25): ING2E5A_RS06165 (WP_071136658.1, 123 aa)
  7,8-dihydroneopterin = 6-hydroxymethyl-7,8-dihydropterin + glycolaldehyde
- FolK, 7,8-dihydro-6-hydroxymethylpterin-pyrophosphokinase (COG0801; EC 2.7.6.3): ING2E5A_RS08250 (WP_083373265.1, 123 aa), ING2E5A_RS09030 (WP_071137128.1, 168 aa)
  6-hydroxymethyl-7,8-dihydropterin + ATP = (7,8-dihydropterin-6-yl)methyl diphosphate + AMP + H(+)
- FolP, Dihydropteroate synthase (COG0294; EC 2.5.1.15): ING2E5A_RS14815 (WP_071138073.1, 286 aa)
  (7,8-dihydropterin-6-yl)methyl diphosphate + 4-aminobenzoate = 7,8-dihydropteroate + diphosphate
- FolC, Folylpolyglutamate synthase/Dihydrofolate synthase (COG0285; EC 6.3.2.12;EC 6.3.2.17): ING2E5A_RS08710 (WP_071138288.1, 428 aa)
  7,8-dihydropteroate + L-glutamate + ATP = 7,8-dihydrofolate + ADP + phosphate + H(+); (6S)-5,6,7,8-tetrahydrofolyl-(gamma-L-Glu)(n) + L-glutamate + ATP = (6S)-5,6,7,8-tetrahydrofolyl-(gamma-L-Glu)(n+1) + ADP + phosphate + H(+)
- FolA, Dihydrofolate reductase (COG0262; EC 1.5.1.3): ING2E5A_RS02225 (WP_071136005.1, 190 aa), ING2E5A_RS08725 (WP_071137074.1, 170 aa)
  (6S)-5,6,7,8-tetrahydrofolate + NADP(+) = 7,8-dihydrofolate + NADPH + H(+)
Not found in this genome: FolE2 (COG1469)
